MapMan bin: External stimuli response > light > UV-A/blue light > zeitlupe-mediated photoperception
Species: Solanum tuberosum
Database: MapMan bin assignment (PLAZA 5.0)
Identifier: 26.1.2.3
Parent bin: External stimuli response > light > UV-A/blue light
Child terms with annotated genes: External stimuli response > light > UV-A/blue light > zeitlupe-mediated photoperception > substrate adaptor of SCF E3 ubiquitin ligase complex (ADO) (1); External stimuli response > light > UV-A/blue light > zeitlupe-mediated photoperception > regulator protein (GIGANTEA) (1)

External stimuli response > light > UV-A/blue light > zeitlupe-mediated photoperception > substrate adaptor of SCF E3 ubiquitin ligase complex (ADO) (1):
LOC102593553

External stimuli response > light > UV-A/blue light > zeitlupe-mediated photoperception > regulator protein (GIGANTEA) (1):
PGSC0003DMG400018791
